Organism: Sinorhizobium fredii NGR234. Proteins placed by automatic annotation (unreviewed entries).

Sub-pathway: iminoaspartate from L-aspartate (oxidase route)
Step 1 of 1: L-aspartate oxidase (EC 1.4.3.16). Genes: nadB (NGR_c08500, C3M8U5)
  L-aspartate + O2 = iminosuccinate + H2O2 [RHEA:25876]

Sub-pathway: nicotinate D-ribonucleotide from quinolinate
Step 1 of 1: nicotinate-nucleotide diphosphorylase (carboxylating) (EC 2.4.2.19). Genes: nadC (NGR_c08510, C3M8U6)
  nicotinate beta-D-ribonucleotide + CO2 + diphosphate = quinolinate + 5-phospho-alpha-D-ribose 1-diphosphate + 2 H(+) [RHEA:12733]

Sub-pathway: deamido-NAD(+) from nicotinate D-ribonucleotide
Step 1 of 1: nicotinate-nucleotide adenylyltransferase (EC 2.7.7.18). Genes: nadD (NGR_c31730, C3M9Y2)
  nicotinate beta-D-ribonucleotide + ATP + H(+) = deamido-NAD(+) + diphosphate [RHEA:22860]

Sub-pathway: NAD(+) from deamido-NAD(+) (L-Gln route)
Step 1 of 1: NAD(+) synthase (glutamine-hydrolyzing) (EC 6.3.5.1). Genes: nadE2 (NGR_c16950, C3MDE0)
  deamido-NAD(+) + L-glutamine + ATP + H2O = L-glutamate + AMP + diphosphate + NAD(+) + H(+) [RHEA:24384]

Sub-pathway: NAD(+) from deamido-NAD(+) (ammonia route)
Step 1 of 1: NAD(+) synthase (EC 6.3.1.5). Genes: nadE1 (NGR_b19180, C3KLS9)
  deamido-NAD(+) + NH4(+) + ATP = AMP + diphosphate + NAD(+) + H(+) [RHEA:21188]

Pathway: NAD(+) biosynthesis (cofactor biosynthesis) in Sinorhizobium fredii NGR234.
